Organism: Haloferax elongans ATCC BAA-1513. Proteins placed by automatic annotation (unreviewed entries).

Sub-pathway: UDP-N-acetyl-alpha-D-glucosamine from N-acetyl-alpha-D-glucosamine 1-phosphate
Step 1 of 1: UDP-N-acetylglucosamine diphosphorylase (EC 2.7.7.23); glucosamine-1-phosphate N-acetyltransferase (EC 2.3.1.157). Genes: C453_12011 (M0HNQ7)
  N-acetyl-alpha-D-glucosamine 1-phosphate + UTP + H(+) = UDP-N-acetyl-alpha-D-glucosamine + diphosphate [RHEA:13509]
  alpha-D-glucosamine 1-phosphate + acetyl-CoA = N-acetyl-alpha-D-glucosamine 1-phosphate + CoA + H(+) [RHEA:13725]

Pathway: UDP-N-acetyl-alpha-D-glucosamine biosynthesis (nucleotide-sugar biosynthesis) in Haloferax elongans ATCC BAA-1513.
